Organism: Martinezella miluonensis. Proteins placed by automatic annotation (unreviewed entries).

Member: L-rhamnose mutarotase (EC 5.1.3.32). Genes: rhaM (GA0061102_1005192, A0A1C3UTG2)
  alpha-L-rhamnose = beta-L-rhamnose [RHEA:25584]

Pathway: L-rhamnose metabolism (carbohydrate metabolism) in Martinezella miluonensis.
